Hydrogen sulfide biosynthesis in Litoreibacter roseus

Class: Sulfur metabolism. Proteins placed by automatic annotation (unreviewed entries).

Sub-pathway: sulfite from sulfate
Step 1 of 3: sulfate adenylyltransferase (EC 2.7.7.4); adenylyl-sulfate kinase (EC 2.7.1.25). Genes: sopT (KIN_04290, A0A6N6JB03)
  sulfate + ATP + H(+) = adenosine 5'-phosphosulfate + diphosphate [RHEA:18133]
  adenosine 5'-phosphosulfate + ATP = 3'-phosphoadenylyl sulfate + ADP + H(+) [RHEA:24152]
